Organism: Beta vulgaris
Source: MapMan bin assignment (PLAZA 5.0)

Pyrroline-5-carboxylate synthetase (5):
EL10Ac2g03194, EL10Ac2g03195, EL10Ac8g19928, EL10Ac2g04689, EL10Ac7g17447

Pyrroline-5-carboxylate reductase (1):
EL10Ac3g07192

MapMan bin: Amino acid metabolism > biosynthesis > glutamate family > glutamate-derived amino acids > proline > main pathway
Identifier: 4.1.1.1.4.1
Parent bin: Amino acid metabolism > biosynthesis > glutamate family > glutamate-derived amino acids > proline
Child terms with annotated genes: Amino acid metabolism > biosynthesis > glutamate family > glutamate-derived amino acids > proline > main pathway > pyrroline-5-carboxylate synthetase (5); Amino acid metabolism > biosynthesis > glutamate family > glutamate-derived amino acids > proline > main pathway > pyrroline-5-carboxylate reductase (1)
